Organism: Candidatus Nitrospira inopinata. Proteins placed by automatic annotation (unreviewed entries).

Sub-pathway: CoA from (R)-pantothenate
Step 1 of 5: pantothenate kinase (EC 2.7.1.33). Genes: coaX (NITINOP_2542, A0A0S4KWC9)
  (R)-pantothenate + ATP = (R)-4'-phosphopantothenate + ADP + H(+) [RHEA:16373]
Step 3 of 5: phosphopantothenoylcysteine decarboxylase (EC 4.1.1.36); phosphopantothenate--cysteine ligase (CTP) (EC 6.3.2.5). Genes: dfp (NITINOP_2782, A0A0S4KX11)
  N-[(R)-4-phosphopantothenoyl]-L-cysteine + H(+) = (R)-4'-phosphopantetheine + CO2 [RHEA:16793]
  (R)-4'-phosphopantothenate + L-cysteine + CTP = N-[(R)-4-phosphopantothenoyl]-L-cysteine + CMP + diphosphate + H(+) [RHEA:19397]
Step 4 of 5: pantetheine-phosphate adenylyltransferase (EC 2.7.7.3). Genes: coaD (NITINOP_2667, A0A0S4KTF2)
  (R)-4'-phosphopantetheine + ATP + H(+) = 3'-dephospho-CoA + diphosphate [RHEA:19801]
Step 5 of 5: dephospho-CoA kinase (EC 2.7.1.24). Genes: coaE (NITINOP_2714, A0A0S4KYP4)
  3'-dephospho-CoA + ATP = ADP + CoA + H(+) [RHEA:18245]

Pathway: coenzyme A biosynthesis (cofactor biosynthesis) in Candidatus Nitrospira inopinata.
